Glutamate metabolism in Mycobacterium chubuense NBB4
Subsystem of EMBL GEMs Mycobacterium chubuense NBB4, a genome-scale metabolic model of Mycobacterium chubuense NBB4. It holds 4 reactions and 9 genes.
The model file names no subsystems; reactions are grouped by the subsystem or pathway that their identifiers have in BiGG, VMH, KEGG or MetaCyc, so a group may be only a fragment of its pathway.

1. Glutamine synthetase (GLNS), EC 6.3.1.2
   ATP + L-Glutamate + Ammonium -> ADP + L-Glutamine + H+ + Phosphate  (cytosol)
   Genes: WP_014818005.1 or (WP_014816081.1 and WP_014816450.1 and WP_014816458.1 and WP_041782826.1)

2. Glutamate synthase (NADPH) (GLUSy), EC 1.4.1.13
   2-Oxoglutarate + L-Glutamine + H+ + NADPH -> 2 L-Glutamate + NADP+  (cytosol)
   Genes: WP_014818196.1 and WP_014818197.1

3. Glutamate Decarboxylase (GLUDC), EC 4.1.1.15
   L-Glutamate + H+ -> 4-Aminobutanoate + CO2  (cytosol)
   Genes: WP_014814378.1

4. Glutamate dehydrogenase  NAD (GLUDxi), EC 1.4.1.4
   L-Glutamate + H2O + NAD+ -> 2-Oxoglutarate + H+ + NADH + Ammonium  (cytosol)
   Genes: WP_085980889.1